Organism: Cytobacillus oceanisediminis. Proteins placed by automatic annotation (unreviewed entries).

Sub-pathway: AMP from IMP
Step 1 of 2: adenylosuccinate synthase (EC 6.3.4.4). Genes: purA (IQ19_04236, A0A562JG30)
  IMP + L-aspartate + GTP = N(6)-(1,2-dicarboxyethyl)-AMP + GDP + phosphate + 2 H(+) [RHEA:15753]
Step 2 of 2: adenylosuccinate lyase (EC 4.3.2.2). Genes: IQ19_05474 (A0A562J4D8)
  N(6)-(1,2-dicarboxyethyl)-AMP = fumarate + AMP [RHEA:16853]
  (2S)-2-[5-amino-1-(5-phospho-beta-D-ribosyl)imidazole-4-carboxamido]succinate = 5-amino-1-(5-phospho-beta-D-ribosyl)imidazole-4-carboxamide + fumarate [RHEA:23920]

Pathway: AMP biosynthesis via de novo pathway (purine metabolism) in Cytobacillus oceanisediminis.
